Cell Envelope Biosynthesis in Marivita geojedonensis DPG 138
Subsystem of EMBL GEMs Marivita geojedonensis DPG 138, a genome-scale metabolic model of Marivita geojedonensis DPG 138. It holds 113 reactions and 50 genes.
The model file names no subsystems; reactions are grouped by the subsystem or pathway that their identifiers have in BiGG, VMH, KEGG or MetaCyc, so a group may be only a fragment of its pathway.

reaction | equation | compartment | EC | gene rule | PMID
3-oxoacyl-[acyl-carrier-protein] reductase (n-C4:0) | Acetoacetyl-ACP + H+ + Nicotinamide adenine dinucleotide phosphate - reduced <-> (3R)-3-Hydroxyacyl-[acyl-carrier protein] + Nicotinamide adenine dinucleotide phosphate | cytosol | 1.1.1.100 | WP_085634728.1 or WP_085635143.1 or WP_085635437.1 or WP_085635691.1 or WP_085636641.1 or WP_085641253.1 or WP_085641289.1 | -
3-hydroxyacyl-[acyl-carrier-protein] dehydratase (n-C4:0) | (3R)-3-Hydroxyacyl-[acyl-carrier protein] -> But-2-enoyl-[acyl-carrier protein] + H2O | cytosol | 4.2.1.58 | WP_085630989.1 or WP_085637664.1 | -
Enoyl-[acyl-carrier-protein] reductase (NADH) (n-C4:0) | But-2-enoyl-[acyl-carrier protein] + H+ + Nicotinamide adenine dinucleotide - reduced -> Butyryl-ACP (n-C4:0ACP) + Nicotinamide adenine dinucleotide | cytosol | 2.3.1.- | WP_085639291.1 | -
3-oxoacyl-[acyl-carrier-protein] synthase (n-C6:0) | Butyryl-ACP (n-C4:0ACP) + H+ + Malonyl-[acyl-carrier protein] -> 3-Oxohexanoyl-[acyl-carrier protein] + Acyl carrier protein + CO2 | cytosol | 2.3.1.86 | WP_085635734.1 or WP_085636414.1 or WP_085637660.1 or WP_085638776.1 | -
3-oxoacyl-[acyl-carrier-protein] reductase (n-C6:0) | 3-Oxohexanoyl-[acyl-carrier protein] + H+ + Nicotinamide adenine dinucleotide phosphate - reduced <-> (R)-3-Hydroxyhexanoyl-[acyl-carrier protein] + Nicotinamide adenine dinucleotide phosphate | cytosol | 2.3.1.86 | WP_085634728.1 or WP_085635143.1 or WP_085635437.1 or WP_085635691.1 or WP_085636641.1 or WP_085641253.1 or WP_085641289.1 | -
3-hydroxyacyl-[acyl-carrier-protein] dehydratase (n-C6:0) | (R)-3-Hydroxyhexanoyl-[acyl-carrier protein] -> H2O + Trans-Hex-2-enoyl-[acyl-carrier protein] | cytosol | 4.2.1.59 | WP_085630989.1 or WP_085637664.1 | -
Enoyl-[acyl-carrier-protein] reductase (NADH) (n-C6:0) | H+ + Nicotinamide adenine dinucleotide - reduced + Trans-Hex-2-enoyl-[acyl-carrier protein] -> Hexanoyl-ACP (n-C6:0ACP) + Nicotinamide adenine dinucleotide | cytosol | 2.3.1.- | WP_085639291.1 | -
3-oxoacyl-[acyl-carrier-protein] synthase (n-C8:0) | H+ + Hexanoyl-ACP (n-C6:0ACP) + Malonyl-[acyl-carrier protein] -> 3-Oxooctanoyl-[acyl-carrier protein] + Acyl carrier protein + CO2 | cytosol | 2.3.1.86 | WP_085635734.1 or WP_085636414.1 or WP_085637660.1 or WP_085638776.1 | -
3-oxoacyl-[acyl-carrier-protein] reductase (n-C8:0) | 3-Oxooctanoyl-[acyl-carrier protein] + H+ + Nicotinamide adenine dinucleotide phosphate - reduced <-> (R)-3-Hydroxyoctanoyl-[acyl-carrier protein] + Nicotinamide adenine dinucleotide phosphate | cytosol | 2.3.1.86 | WP_085634728.1 or WP_085635143.1 or WP_085635437.1 or WP_085635691.1 or WP_085636641.1 or WP_085641253.1 or WP_085641289.1 | -
3-hydroxyacyl-[acyl-carrier-protein] dehydratase (n-C8:0) | (R)-3-Hydroxyoctanoyl-[acyl-carrier protein] -> H2O + Trans-Oct-2-enoyl-[acyl-carrier protein] | cytosol | 4.2.1.59 | WP_085630989.1 or WP_085637664.1 | -
Enoyl-[acyl-carrier-protein] reductase (NADH) (n-C8:0) | H+ + Nicotinamide adenine dinucleotide - reduced + Trans-Oct-2-enoyl-[acyl-carrier protein] -> Nicotinamide adenine dinucleotide + Octanoyl-ACP (n-C8:0ACP) | cytosol | 2.3.1.- | WP_085639291.1 | -
3-oxoacyl-[acyl-carrier-protein] synthase (n-C10:0) | H+ + Malonyl-[acyl-carrier protein] + Octanoyl-ACP (n-C8:0ACP) -> 3-Oxodecanoyl-[acyl-carrier protein] + Acyl carrier protein + CO2 | cytosol | 2.3.1.86 | WP_085635734.1 or WP_085636414.1 or WP_085637660.1 or WP_085638776.1 | -
3-oxoacyl-[acyl-carrier-protein] reductase (n-C10:0) | 3-Oxodecanoyl-[acyl-carrier protein] + H+ + Nicotinamide adenine dinucleotide phosphate - reduced <-> (R)-3-Hydroxydecanoyl-[acyl-carrier protein] + Nicotinamide adenine dinucleotide phosphate | cytosol | 2.3.1.86 | WP_085634728.1 or WP_085635143.1 or WP_085635437.1 or WP_085635691.1 or WP_085636641.1 or WP_085641253.1 or WP_085641289.1 | -
3-hydroxyacyl-[acyl-carrier-protein] dehydratase (n-C10:0) | (R)-3-Hydroxydecanoyl-[acyl-carrier protein] -> H2O + Trans-Dec-2-enoyl-[acyl-carrier protein] | cytosol | 4.2.1.59 | WP_085630989.1 or WP_085637664.1 | -
Enoyl-[acyl-carrier-protein] reductase (NADH) (n-C10:0) | H+ + Nicotinamide adenine dinucleotide - reduced + Trans-Dec-2-enoyl-[acyl-carrier protein] -> Decanoyl-ACP (n-C10:0ACP) + Nicotinamide adenine dinucleotide | cytosol | 2.3.1.- | WP_085639291.1 | -
3-oxoacyl-[acyl-carrier-protein] synthase (n-C12:0) | Decanoyl-ACP (n-C10:0ACP) + H+ + Malonyl-[acyl-carrier protein] -> 3-Oxododecanoyl-[acyl-carrier protein] + Acyl carrier protein + CO2 | cytosol | 2.3.1.86 | WP_085635734.1 or WP_085636414.1 or WP_085637660.1 or WP_085638776.1 | -
3-oxoacyl-[acyl-carrier-protein] reductase (n-C12:0) | 3-Oxododecanoyl-[acyl-carrier protein] + H+ + Nicotinamide adenine dinucleotide phosphate - reduced <-> (R)-3-Hydroxydodecanoyl-[acyl-carrier protein] + Nicotinamide adenine dinucleotide phosphate | cytosol | 2.3.1.86 | WP_085634728.1 or WP_085635143.1 or WP_085635437.1 or WP_085635691.1 or WP_085636641.1 or WP_085641253.1 or WP_085641289.1 | -
3-hydroxyacyl-[acyl-carrier-protein] dehydratase (n-C12:0) | (R)-3-Hydroxydodecanoyl-[acyl-carrier protein] -> H2O + Trans-Dodec-2-enoyl-[acyl-carrier protein] | cytosol | 4.2.1.59 | WP_085630989.1 or WP_085637664.1 | -
Enoyl-[acyl-carrier-protein] reductase (NADH) (n-C12:0) | H+ + Nicotinamide adenine dinucleotide - reduced + Trans-Dodec-2-enoyl-[acyl-carrier protein] -> Dodecanoyl-ACP (n-C12:0ACP) + Nicotinamide adenine dinucleotide | cytosol | 2.3.1.- | WP_085639291.1 | -
3-oxoacyl-[acyl-carrier-protein] synthase (n-C14:0) | Dodecanoyl-ACP (n-C12:0ACP) + H+ + Malonyl-[acyl-carrier protein] -> 3-Oxotetradecanoyl-[acyl-carrier protein] + Acyl carrier protein + CO2 | cytosol | 2.3.1.86 | WP_085635734.1 or WP_085636414.1 or WP_085637660.1 or WP_085638776.1 | -
3-oxoacyl-[acyl-carrier-protein] reductase (n-C14:0) | 3-Oxotetradecanoyl-[acyl-carrier protein] + H+ + Nicotinamide adenine dinucleotide phosphate - reduced <-> (R)-3-Hydroxytetradecanoyl-[acyl-carrier protein] + Nicotinamide adenine dinucleotide phosphate | cytosol | 2.3.1.86 | WP_085634728.1 or WP_085635143.1 or WP_085635437.1 or WP_085635691.1 or WP_085636641.1 or WP_085641253.1 or WP_085641289.1 | -
3-hydroxyacyl-[acyl-carrier-protein] dehydratase (n-C14:0) | (R)-3-Hydroxytetradecanoyl-[acyl-carrier protein] -> H2O + Trans-Tetradec-2-enoyl-[acyl-carrier protein] | cytosol | 4.2.1.59 | WP_085630989.1 or WP_085637664.1 | -
Enoyl-[acyl-carrier-protein] reductase (NADH) (n-C14:0) | H+ + Nicotinamide adenine dinucleotide - reduced + Trans-Tetradec-2-enoyl-[acyl-carrier protein] -> Myristoyl-ACP (n-C14:0ACP) + Nicotinamide adenine dinucleotide | cytosol | 2.3.1.- | WP_085639291.1 | -
3-oxoacyl-[acyl-carrier-protein] synthase (n-C16:0) | H+ + Malonyl-[acyl-carrier protein] + Myristoyl-ACP (n-C14:0ACP) -> 3-Oxohexadecanoyl-[acyl-carrier protein] + Acyl carrier protein + CO2 | cytosol | 2.3.1.86 | WP_085635734.1 or WP_085636414.1 or WP_085637660.1 or WP_085638776.1 | -
3-oxoacyl-[acyl-carrier-protein] reductase (n-C16:0) | 3-Oxohexadecanoyl-[acyl-carrier protein] + H+ + Nicotinamide adenine dinucleotide phosphate - reduced <-> R-3-hydroxypalmitoyl-[acyl-carrier protein] + Nicotinamide adenine dinucleotide phosphate | cytosol | 2.3.1.86 | WP_085634728.1 or WP_085635143.1 or WP_085635437.1 or WP_085635691.1 or WP_085636641.1 or WP_085641253.1 or WP_085641289.1 | -
3-hydroxyacyl-[acyl-carrier-protein] dehydratase (n-C16:0) | R-3-hydroxypalmitoyl-[acyl-carrier protein] -> H2O + Trans-Hexadec-2-enoyl-[acyl-carrier protein] | cytosol | 4.2.1.59 | WP_085630989.1 or WP_085637664.1 | -
Enoyl-[acyl-carrier-protein] reductase (NADH) (n-C16:0) | H+ + Nicotinamide adenine dinucleotide - reduced + Trans-Hexadec-2-enoyl-[acyl-carrier protein] -> Nicotinamide adenine dinucleotide + Palmitoyl-ACP (n-C16:0ACP) | cytosol | 1.3.1.9 | WP_085639291.1 | -
3-oxoacyl-[acyl-carrier-protein] synthase (n-C18:0) | H+ + Malonyl-[acyl-carrier protein] + Palmitoyl-ACP (n-C16:0ACP) -> 3-Oxooctadecanoyl-[acyl-carrier protein] + Acyl carrier protein + CO2 | cytosol | 2.3.1.41 | WP_085635734.1 or WP_085636414.1 or WP_085637660.1 or WP_085638776.1 | -
3-oxoacyl-[acyl-carrier-protein] reductase (n-C18:0) | 3-Oxooctadecanoyl-[acyl-carrier protein] + H+ + Nicotinamide adenine dinucleotide phosphate - reduced <-> (R)-3-Hydroxyoctadecanoyl-[acyl-carrier protein] + Nicotinamide adenine dinucleotide phosphate | cytosol | 1.1.1.100 | WP_085634728.1 or WP_085635143.1 or WP_085635437.1 or WP_085635691.1 or WP_085636641.1 or WP_085641253.1 or WP_085641289.1 | -
3-hydroxyacyl-[acyl-carrier-protein] dehydratase (n-C18:0) | (R)-3-Hydroxyoctadecanoyl-[acyl-carrier protein] -> H2O + Trans-octadec-2-enoyl-[acyl-carrier protein] | cytosol | 4.2.1.61 | WP_085630989.1 or WP_085637664.1 | -
Enoyl-[acyl-carrier-protein] reductase (NADH) (n-C18:0) | H+ + Nicotinamide adenine dinucleotide - reduced + Trans-octadec-2-enoyl-[acyl-carrier protein] -> Nicotinamide adenine dinucleotide + Octadecanoyl-ACP (n-C18:0ACP) | cytosol | 1.3.1.9 | WP_085639291.1 | -
Enoyl-[acyl-carrier-protein] reductase (NADPH) (n-C18:0) | H+ + Nicotinamide adenine dinucleotide phosphate - reduced + Trans-octadec-2-enoyl-[acyl-carrier protein] -> Nicotinamide adenine dinucleotide phosphate + Octadecanoyl-ACP (n-C18:0ACP) | cytosol | 1.3.1.10 | WP_085639291.1 | -
Acyl-[acyl-carrier-protein] synthetase (n-C14:0) | Acyl carrier protein + ATP + Tetradecanoate (n-C14:0) -> AMP + Myristoyl-ACP (n-C14:0ACP) + Diphosphate | cytosol | 6.2.1.20 | WP_085637841.1 | -
Acyl-[acyl-carrier-protein] synthetase  (n-C14:1) | Acyl carrier protein + ATP + Tetradecenoate (n-C14:1) -> AMP + Diphosphate + Cis-tetradec-7-enoyl-[acyl-carrier protein] (n-C14:1) | cytosol | 6.2.1.20 | WP_085637841.1 | -
3-oxoacyl-[acyl-carrier-protein] synthase (n-C16:1) | H+ + Malonyl-[acyl-carrier protein] + Cis-tetradec-7-enoyl-[acyl-carrier protein] (n-C14:1) -> 3-oxo-cis-palm-9-eoyl-[acyl-carrier protein] + Acyl carrier protein + CO2 | cytosol | 2.3.1.41 | WP_085635734.1 or WP_085636414.1 or WP_085637660.1 or WP_085638776.1 | -
3-oxoacyl-[acyl-carrier-protein] reductase (n-C16:1) | 3-oxo-cis-palm-9-eoyl-[acyl-carrier protein] + H+ + Nicotinamide adenine dinucleotide phosphate - reduced -> (R)-3-hydroxy-cis-palm-9-eoyl-[acyl-carrier protein] + Nicotinamide adenine dinucleotide phosphate | cytosol | 1.1.1.100 | WP_085634728.1 or WP_085635143.1 or WP_085635437.1 or WP_085635691.1 or WP_085636641.1 or WP_085641253.1 or WP_085641289.1 | -
3-hydroxyacyl-[acyl-carrier-protein] dehydratase (n-C16:1) | (R)-3-hydroxy-cis-palm-9-eoyl-[acyl-carrier protein] -> H2O + Trans-3-cis-9-palmitoleoyl-[acyl-carrier protein] | cytosol | 4.2.1.61 | WP_085630989.1 or WP_085637664.1 | -
Enoyl-[acyl-carrier-protein] reductase (NADH) (n-C16:1) | H+ + Nicotinamide adenine dinucleotide - reduced + Trans-3-cis-9-palmitoleoyl-[acyl-carrier protein] -> Cis-hexadec-9-enoyl-[acyl-carrier protein] (n-C16:1) + Nicotinamide adenine dinucleotide | cytosol | 1.3.1.9 | WP_085639291.1 | -
3-oxoacyl-[acyl-carrier-protein] synthase (n-C18:1) | H+ + Cis-hexadec-9-enoyl-[acyl-carrier protein] (n-C16:1) + Malonyl-[acyl-carrier protein] -> 3-oxo-cis-vacc-11-enoyl-[acyl-carrier protein] + Acyl carrier protein + CO2 | cytosol | 2.3.1.179 | WP_085635734.1 or WP_085636414.1 or WP_085637660.1 or WP_085638776.1 | -
3-oxoacyl-[acyl-carrier-protein] reductase (n-C18:1) | 3-oxo-cis-vacc-11-enoyl-[acyl-carrier protein] + H+ + Nicotinamide adenine dinucleotide phosphate - reduced -> (R)-3-hydroxy-cis-vacc-11-enoyl-[acyl-carrier protein] + Nicotinamide adenine dinucleotide phosphate | cytosol | 1.1.1.100 | WP_085634728.1 or WP_085635143.1 or WP_085635437.1 or WP_085635691.1 or WP_085636641.1 or WP_085641253.1 or WP_085641289.1 | -
3-hydroxyacyl-[acyl-carrier-protein] dehydratase (n-C18:1) | (R)-3-hydroxy-cis-vacc-11-enoyl-[acyl-carrier protein] -> H2O + Trans-3-cis-11-vacceoyl-[acyl-carrier protein] | cytosol | 4.2.1.61 | WP_085630989.1 or WP_085637664.1 | -
Enoyl-[acyl-carrier-protein] reductase (NADH) (n-C18:1) | H+ + Nicotinamide adenine dinucleotide - reduced + Trans-3-cis-11-vacceoyl-[acyl-carrier protein] -> Nicotinamide adenine dinucleotide + Cis-octadec-11-enoyl-[acyl-carrier protein] (n-C18:1) | cytosol | 1.3.1.9 | WP_085639291.1 | -
Enoyl-[acyl-carrier-protein] reductase (NADPH) (n-C18:1) | H+ + Nicotinamide adenine dinucleotide phosphate - reduced + Trans-3-cis-11-vacceoyl-[acyl-carrier protein] -> Nicotinamide adenine dinucleotide phosphate + Cis-octadec-11-enoyl-[acyl-carrier protein] (n-C18:1) | cytosol | 1.3.1.10 | WP_085639291.1 | -
Acyl-[acyl-carrier-protein] synthetase  (n-C16:0) | Acyl carrier protein + ATP + Hexadecanoate (n-C16:0) -> AMP + Palmitoyl-ACP (n-C16:0ACP) + Diphosphate | cytosol | 6.2.1.20 | WP_085637841.1 | -
Acyl-[acyl-carrier-protein] synthetase  (n-C16:1) | Acyl carrier protein + ATP + Hexadecenoate (n-C16:1) -> AMP + Cis-hexadec-9-enoyl-[acyl-carrier protein] (n-C16:1) + Diphosphate | cytosol | - | WP_085637841.1 | -
Acyl-[acyl-carrier-protein] synthetase  (n-C18:1) | Acyl carrier protein + ATP + Octadecenoate (n-C18:1) -> AMP + Cis-octadec-11-enoyl-[acyl-carrier protein] (n-C18:1) + Diphosphate | cytosol | - | WP_085637841.1 | -
Acyl-[acyl-carrier-protein] synthetase  (n-C18:0) | Acyl carrier protein + ATP + Octadecanoate (n-C18:0) -> AMP + Octadecanoyl-ACP (n-C18:0ACP) + Diphosphate | cytosol | 6.2.1.20 | WP_085637841.1 | -
Acyl-[acyl-carrier-protein] synthetase  (n-C12:0) | Acyl carrier protein + ATP + Dodecanoate (n-C12:0) -> AMP + Dodecanoyl-ACP (n-C12:0ACP) + Diphosphate | cytosol | 6.2.1. | WP_085637841.1 | -
Acyl-[acyl-carrier-protein] synthetase  (n-C8:0) | Acyl carrier protein + ATP + Octanoate (n-C8:0) -> AMP + Octanoyl-ACP (n-C8:0ACP) + Diphosphate | cytosol | 6.2.1. | WP_085637841.1 | -
Enoyl-[acyl-carrier-protein] reductase (NADPH) (n-C16:1) | H+ + Nicotinamide adenine dinucleotide phosphate - reduced + Trans-3-cis-9-palmitoleoyl-[acyl-carrier protein] -> Cis-hexadec-9-enoyl-[acyl-carrier protein] (n-C16:1) + Nicotinamide adenine dinucleotide phosphate | cytosol | 1.3.1.10 | WP_085639291.1 | -
Enoyl-[acyl-carrier-protein] reductase (NADPH) (n-C16:0) | H+ + Nicotinamide adenine dinucleotide phosphate - reduced + Trans-Hexadec-2-enoyl-[acyl-carrier protein] -> Nicotinamide adenine dinucleotide phosphate + Palmitoyl-ACP (n-C16:0ACP) | cytosol | 1.3.1.10 | WP_085639291.1 | -
Enoyl-[acyl-carrier-protein] reductase (NADPH) (n-C14:0) | H+ + Nicotinamide adenine dinucleotide phosphate - reduced + Trans-Tetradec-2-enoyl-[acyl-carrier protein] -> Myristoyl-ACP (n-C14:0ACP) + Nicotinamide adenine dinucleotide phosphate | cytosol | 2.3.1.86 | WP_085639291.1 | -
Enoyl-[acyl-carrier-protein] reductase (NADPH) (n-C12:0) | H+ + Nicotinamide adenine dinucleotide phosphate - reduced + Trans-Dodec-2-enoyl-[acyl-carrier protein] -> Dodecanoyl-ACP (n-C12:0ACP) + Nicotinamide adenine dinucleotide phosphate | cytosol | 2.3.1.86 | WP_085639291.1 | -
Enoyl-[acyl-carrier-protein] reductase (NADPH) (n-C10:0) | H+ + Nicotinamide adenine dinucleotide phosphate - reduced + Trans-Dec-2-enoyl-[acyl-carrier protein] -> Decanoyl-ACP (n-C10:0ACP) + Nicotinamide adenine dinucleotide phosphate | cytosol | 2.3.1.86 | WP_085639291.1 | -
Trans-2-decenoyl-ACP isomerase | Trans-Dec-2-enoyl-[acyl-carrier protein] <-> Cis-dec-3-enoyl-[acyl-carrier protein] (n-C10:1) | cytosol | - | WP_085630989.1 or WP_085637664.1 | -
3-oxoacyl-[acyl-carrier-protein] synthase (n-C12:1) | Cis-dec-3-enoyl-[acyl-carrier protein] (n-C10:1) + H+ + Malonyl-[acyl-carrier protein] -> 3-oxo-cis-dodec-5-enoyl-[acyl-carrier protein] + Acyl carrier protein + CO2 | cytosol | 2.3.1.41 | WP_085635734.1 or WP_085636414.1 or WP_085637660.1 or WP_085638776.1 | -
3-oxoacyl-[acyl-carrier-protein] reductase (n-C12:1) | 3-oxo-cis-dodec-5-enoyl-[acyl-carrier protein] + H+ + Nicotinamide adenine dinucleotide phosphate - reduced -> (R)-3-hydroxy-cis-dodec-5-enoyl-[acyl-carrier protein] + Nicotinamide adenine dinucleotide phosphate | cytosol | 1.1.1.100 | WP_085634728.1 or WP_085635143.1 or WP_085635437.1 or WP_085635691.1 or WP_085636641.1 or WP_085641253.1 or WP_085641289.1 | -
3-hydroxyacyl-[acyl-carrier-protein] dehydratase (n-C12:1) | (R)-3-hydroxy-cis-dodec-5-enoyl-[acyl-carrier protein] -> H2O + Trans-3-cis-5-dodecenoyl-[acyl-carrier protein] | cytosol | 4.2.1.61 | WP_085630989.1 or WP_085637664.1 | -
Enoyl-[acyl-carrier-protein] reductase (NADH) (n-C12:1) | H+ + Nicotinamide adenine dinucleotide - reduced + Trans-3-cis-5-dodecenoyl-[acyl-carrier protein] -> Cis-dodec-5-enoyl-[acyl-carrier protein] (n-C12:1) + Nicotinamide adenine dinucleotide | cytosol | 1.3.1.9 | WP_085639291.1 | -
3-oxoacyl-[acyl-carrier-protein] synthase (n-C14:1) | Cis-dodec-5-enoyl-[acyl-carrier protein] (n-C12:1) + H+ + Malonyl-[acyl-carrier protein] -> 3-oxo-cis-myristol-7-eoyl-[acyl-carrier protein] + Acyl carrier protein + CO2 | cytosol | 2.3.1.41 | WP_085635734.1 or WP_085636414.1 or WP_085637660.1 or WP_085638776.1 | -
3-oxoacyl-[acyl-carrier-protein] reductase (n-C14:1) | 3-oxo-cis-myristol-7-eoyl-[acyl-carrier protein] + H+ + Nicotinamide adenine dinucleotide phosphate - reduced -> (R)-3-hydroxy-cis-myristol-7-eoyl-[acyl-carrier protein] + Nicotinamide adenine dinucleotide phosphate | cytosol | 1.1.1.100 | WP_085634728.1 or WP_085635143.1 or WP_085635437.1 or WP_085635691.1 or WP_085636641.1 or WP_085641253.1 or WP_085641289.1 | -
3-hydroxyacyl-[acyl-carrier-protein] dehydratase (n-C14:1) | (R)-3-hydroxy-cis-myristol-7-eoyl-[acyl-carrier protein] -> H2O + Trans-3-cis-7-myristoleoyl-[acyl-carrier protein] | cytosol | 4.2.1.61 | WP_085630989.1 or WP_085637664.1 | -
Enoyl-[acyl-carrier-protein] reductase (NADH) (n-C14:1) | H+ + Nicotinamide adenine dinucleotide - reduced + Trans-3-cis-7-myristoleoyl-[acyl-carrier protein] -> Nicotinamide adenine dinucleotide + Cis-tetradec-7-enoyl-[acyl-carrier protein] (n-C14:1) | cytosol | 1.3.1.9 | WP_085639291.1 | -
Enoyl-[acyl-carrier-protein] reductase (NADPH) (n-C14:1) | H+ + Nicotinamide adenine dinucleotide phosphate - reduced + Trans-3-cis-7-myristoleoyl-[acyl-carrier protein] -> Nicotinamide adenine dinucleotide phosphate + Cis-tetradec-7-enoyl-[acyl-carrier protein] (n-C14:1) | cytosol | 1.3.1.10 | WP_085639291.1 | -
Enoyl-[acyl-carrier-protein] reductase (NADPH) (n-C12:1) | H+ + Nicotinamide adenine dinucleotide phosphate - reduced + Trans-3-cis-5-dodecenoyl-[acyl-carrier protein] -> Cis-dodec-5-enoyl-[acyl-carrier protein] (n-C12:1) + Nicotinamide adenine dinucleotide phosphate | cytosol | 1.3.1.10 | WP_085639291.1 | -
Enoyl-[acyl-carrier-protein] reductase (NADPH) (n-C8:0) | H+ + Nicotinamide adenine dinucleotide phosphate - reduced + Trans-Oct-2-enoyl-[acyl-carrier protein] -> Nicotinamide adenine dinucleotide phosphate + Octanoyl-ACP (n-C8:0ACP) | cytosol | 2.3.1.86 | WP_085639291.1 | -
Enoyl-[acyl-carrier-protein] reductase (NADPH) (n-C6:0) | H+ + Nicotinamide adenine dinucleotide phosphate - reduced + Trans-Hex-2-enoyl-[acyl-carrier protein] -> Hexanoyl-ACP (n-C6:0ACP) + Nicotinamide adenine dinucleotide phosphate | cytosol | 2.3.1.86 | WP_085639291.1 | -
Enoyl-[acyl-carrier-protein] reductase (NADPH) (n-C4:0) | But-2-enoyl-[acyl-carrier protein] + H+ + Nicotinamide adenine dinucleotide phosphate - reduced -> Butyryl-ACP (n-C4:0ACP) + Nicotinamide adenine dinucleotide phosphate | cytosol | 2.3.1.86 | WP_085639291.1 | -
D-alanine-D-alanine ligase (reversible) | 2 D-Alanine + ATP <-> ADP + D-Alanyl-D-alanine + H+ + Phosphate | cytosol | 6.3.2.4 | WP_085636051.1 | -
UDP-N-acetylmuramoyl-L-alanyl-D-glutamyl-meso-2,6-diaminopimeloyl-D-alanyl-D-alanine synthetase | D-Alanyl-D-alanine + ATP + UDP-N-acetylmuramoyl-L-alanyl-D-gamma-glutamyl-meso-2,6-diaminopimelate -> ADP + H+ + Phosphate + UDP-N-acetylmuramoyl-L-alanyl-D-glutamyl-meso-2,6-diaminopimeloyl-D-alanyl-D-alanine | cytosol | 6.3.2.10 | WP_085641460.1 | -
Phospho-N-acetylmuramoyl-pentapeptide-transferase (meso-2,6-diaminopimelate) | Undecaprenyl phosphate + UDP-N-acetylmuramoyl-L-alanyl-D-glutamyl-meso-2,6-diaminopimeloyl-D-alanyl-D-alanine -> Undecaprenyl-diphospho-N-acetylmuramoyl-L-alanyl-D-glutamyl-meso-2,6-diaminopimeloyl-D-alanyl-D-alanine + UMP | cytosol | 2.7.8.13 | WP_085641459.1 | -
UDP-N-acetylglucosamine-N-acetylmuramyl-(pentapeptide)pyrophosphoryl-undecaprenol N-acetylglucosamine transferase | UDP-N-acetyl-D-glucosamine + Undecaprenyl-diphospho-N-acetylmuramoyl-L-alanyl-D-glutamyl-meso-2,6-diaminopimeloyl-D-alanyl-D-alanine -> H+ + Undecaprenyl-diphospho-N-acetylmuramoyl-(N-acetylglucosamine)-L-ala-D-glu-meso-2,6-diaminopimeloyl-D-ala-D-ala + UDP | cytosol | 2.4.1.227 | WP_085636046.1 | -
Ethanolamine ammonia-lyase | Ethanolamine -> Acetaldehyde + Ammonium | cytosol | 4.3.1.7 | - | -
Fatty-acid-CoA ligase (decanoate transport via vectoral Co-A coupling) | ATP [cytosol] + Coenzyme A [cytosol] + Decanoate (n-C10:0) [periplasm] + H+ [periplasm] -> AMP [cytosol] + Decanoyl-CoA (n-C10:0CoA) [cytosol] + H+ [cytosol] + Diphosphate [cytosol] | several | - | WP_085634671.1 or WP_085635918.1 or WP_085639418.1 | -
Fatty-acid-CoA ligase (dodecanoate transport via vectoral Co-A coupling) | ATP [cytosol] + Coenzyme A [cytosol] + Dodecanoate (n-C12:0) [periplasm] + H+ [periplasm] -> AMP [cytosol] + Dodecanoyl-CoA (n-C12:0CoA) [cytosol] + H+ [cytosol] + Diphosphate [cytosol] | several | - | WP_085634671.1 or WP_085635918.1 or WP_085639418.1 | -
Fatty-acid-CoA ligase (tetradecanoate transport via vectoral Co-A coupling) | ATP [cytosol] + Coenzyme A [cytosol] + H+ [periplasm] + Tetradecanoate (n-C14:0) [periplasm] -> AMP [cytosol] + H+ [cytosol] + Diphosphate [cytosol] + Tetradecanoyl-CoA (n-C14:0CoA) [cytosol] | several | - | WP_085634671.1 or WP_085635918.1 or WP_085639418.1 | -
Fatty-acid-CoA thioesterase (tetradecanoate) | H2O + Tetradecanoyl-CoA (n-C14:0CoA) -> Coenzyme A + H+ + Tetradecanoate (n-C14:0) | cytosol | 3.1.2.2 | WP_085641422.1 | -
Fatty-acid-CoA ligase (tetradecenoate transport via vectoral Co-A coupling) | ATP [cytosol] + Coenzyme A [cytosol] + H+ [periplasm] + Tetradecenoate (n-C14:1) [periplasm] -> AMP [cytosol] + H+ [cytosol] + Diphosphate [cytosol] + Tetradecenoyl-CoA (n-C14:1CoA) [cytosol] | several | - | WP_085634671.1 or WP_085639418.1 | -
Fatty-acid-CoA ligase (hexadecanoate transport via vectoral Co-A coupling) | ATP [cytosol] + Coenzyme A [cytosol] + H+ [periplasm] + Hexadecanoate (n-C16:0) [periplasm] -> AMP [cytosol] + H+ [cytosol] + Palmitoyl-CoA (n-C16:0CoA) [cytosol] + Diphosphate [cytosol] | several | - | WP_085634671.1 or WP_085635918.1 or WP_085639418.1 | -
Fatty-acid-CoA thioesterase (hexadecanoate) | H2O + Palmitoyl-CoA (n-C16:0CoA) -> Coenzyme A + H+ + Hexadecanoate (n-C16:0) | cytosol | 3.1.2.22 | WP_085641422.1 | -
Fatty-acid-CoA ligase (hexadecenoate transport via vectoral Co-A coupling) | ATP [cytosol] + Coenzyme A [cytosol] + H+ [periplasm] + Hexadecenoate (n-C16:1) [periplasm] -> AMP [cytosol] + H+ [cytosol] + Hexadecenoyl-CoA (n-C16:1CoA) [cytosol] + Diphosphate [cytosol] | several | - | WP_085634671.1 or WP_085639418.1 | -
Fatty-acid-CoA thioesterase (hexadecenoate) | H2O + Hexadecenoyl-CoA (n-C16:1CoA) -> Coenzyme A + H+ + Hexadecenoate (n-C16:1) | cytosol | - | WP_085641422.1 | -
Fatty-acid-CoA ligase (octadecanoate transport via vectoral Co-A coupling) | ATP [cytosol] + Coenzyme A [cytosol] + H+ [periplasm] + Octadecanoate (n-C18:0) [periplasm] -> AMP [cytosol] + H+ [cytosol] + Diphosphate [cytosol] + Stearoyl-CoA (n-C18:0CoA) [cytosol] | several | - | WP_085634671.1 or WP_085639418.1 | -
Fatty-acid-CoA ligase (octadecenoate transport via vectoral Co-A coupling) | ATP [cytosol] + Coenzyme A [cytosol] + H+ [periplasm] + Octadecenoate (n-C18:1) [periplasm] -> AMP [cytosol] + H+ [cytosol] + Octadecenoyl-CoA (n-C18:1CoA) [cytosol] + Diphosphate [cytosol] | several | - | WP_085634671.1 or WP_085639418.1 | -
Fatty-acid-CoA ligase (hexanoate transport via vectoral Co-A coupling) | ATP [cytosol] + Coenzyme A [cytosol] + H+ [periplasm] + Hexanoate (n-C6:0) [periplasm] -> AMP [cytosol] + H+ [cytosol] + Hexanoyl-CoA (n-C6:0CoA) [cytosol] + Diphosphate [cytosol] | several | - | WP_085634671.1 or WP_085635918.1 or WP_085639418.1 | -
Fatty-acid-CoA ligase (octanoate transport via vectoral Co-A coupling) | ATP [cytosol] + Coenzyme A [cytosol] + H+ [periplasm] + Octanoate (n-C8:0) [periplasm] -> AMP [cytosol] + H+ [cytosol] + Octanoyl-CoA (n-C8:0CoA) [cytosol] + Diphosphate [cytosol] | several | - | WP_085634671.1 or WP_085635918.1 or WP_085639418.1 | -
Fatty-acid-CoA thioesterase (octanoate) | H2O + Octanoyl-CoA (n-C8:0CoA) -> Coenzyme A + H+ + Octanoate (n-C8:0) | cytosol | - | - | -
Glucosamine-1-phosphate N-acetyltransferase | Acetyl-CoA + D-Glucosamine 1-phosphate -> N-Acetyl-D-glucosamine 1-phosphate + Coenzyme A + H+ | cytosol | 2.3.1.157 | WP_085635756.1 or WP_085638160.1 or WP_085639143.1 | -
UDP-N-acetylglucosamine diphosphorylase | N-Acetyl-D-glucosamine 1-phosphate + H+ + UTP -> Diphosphate + UDP-N-acetyl-D-glucosamine | cytosol | 2.7.7.23 | WP_085635756.1 or WP_085638160.1 or WP_085639143.1 | -
UDP-N-acetylglucosamine 1-carboxyvinyltransferase | Phosphoenolpyruvate + UDP-N-acetyl-D-glucosamine -> Phosphate + UDP-N-acetyl-3-O-(1-carboxyvinyl)-D-glucosamine | cytosol | 2.5.1.7 | WP_085636038.1 | -
UDP-N-acetylenolpyruvoylglucosamine reductase | H+ + Nicotinamide adenine dinucleotide phosphate - reduced + UDP-N-acetyl-3-O-(1-carboxyvinyl)-D-glucosamine -> Nicotinamide adenine dinucleotide phosphate + UDP-N-acetylmuramate | cytosol | 1.3.1.98 | WP_085636050.1 | -
UDP-N-acetylmuramoyl-L-alanine synthetase | L-Alanine + ATP + UDP-N-acetylmuramate -> ADP + H+ + Phosphate + UDP-N-acetylmuramoyl-L-alanine | cytosol | 6.3.2.8 | WP_085636047.1 | -
UDP-N-acetylmuramoyl-L-alanyl-D-glutamate synthetase | ATP + D-Glutamate + UDP-N-acetylmuramoyl-L-alanine -> ADP + H+ + Phosphate + UDP-N-acetylmuramoyl-L-alanyl-D-glutamate | cytosol | 6.3.2.9 | WP_085636041.1 | -
UDP-N-acetylmuramoyl-L-alanyl-D-glutamyl-meso-2,6-diaminopimelate synthetase | Meso-2,6-Diaminoheptanedioate + ATP + UDP-N-acetylmuramoyl-L-alanyl-D-glutamate -> ADP + H+ + Phosphate + UDP-N-acetylmuramoyl-L-alanyl-D-gamma-glutamyl-meso-2,6-diaminopimelate | cytosol | 6.3.2.13 | WP_085641461.1 | -
Alpha-D-glucose cytidylyltransferase | CTP + D-Glucose 1-phosphate + H+ <-> Diphosphate + CDP-glucose | cytosol | 2.7.7.33 | WP_085638160.1 | -
CDP glucose 4 6 dehydratase | CDP-glucose -> H2O + CDP-4-dehydro-6-deoxy-D-glucose | cytosol | 4.2.1.45 | - | -
CDP 4 dehydro 6 deoxyglucose reductase | H+ + Nicotinamide adenine dinucleotide - reduced + CDP-4-dehydro-6-deoxy-D-glucose -> H2O + Nicotinamide adenine dinucleotide + CDP-4-dehydro-3-6-dideoxy-D-glucose | cytosol | - | - | -
CDP abequose synthase | H+ + Nicotinamide adenine dinucleotide - reduced + CDP-4-dehydro-3-6-dideoxy-D-glucose -> Nicotinamide adenine dinucleotide + CDP-abequose | cytosol | - | - | -
Glucose-1-phosphate thymidylyltransferase | DTTP + D-Glucose 1-phosphate + H+ -> DTDPglucose + Diphosphate | cytosol | 2.7.7.24 | WP_085635205.1 or WP_085641417.1 | -
DTDPglucose 4,6-dehydratase | DTDPglucose -> DTDP-4-dehydro-6-deoxy-D-glucose + H2O | cytosol | 4.2.1.46 | WP_085635200.1 or WP_085635204.1 or WP_085641418.1 | -
DTDP-4-dehydrorhamnose 3,5-epimerase | DTDP-4-dehydro-6-deoxy-D-glucose -> DTDP-4-dehydro-6-deoxy-L-mannose | cytosol | 5.1.3.13 | WP_085641419.1 | -
DTDP-4-dehydrorhamnose reductase | DTDP-4-dehydro-6-deoxy-L-mannose + H+ + Nicotinamide adenine dinucleotide phosphate - reduced -> DTDP-L-rhamnose + Nicotinamide adenine dinucleotide phosphate | cytosol | 1.1.1.133 | WP_085641423.1 | -
UTP-glucose-1-phosphate uridylyltransferase (irreversible) | D-Glucose 1-phosphate + H+ + UTP -> Diphosphate + UDPglucose | cytosol | 2.7.7.9 | WP_085634957.1 or WP_085640114.1 | -
UDPglucose 6-dehydrogenase | H2O + 2 Nicotinamide adenine dinucleotide + UDPglucose -> 3 H+ + 2 Nicotinamide adenine dinucleotide - reduced + UDP-D-glucuronate | cytosol | 1.1.1.22 | WP_085640815.1 | -
Glutamine-fructose-6-phosphate transaminase | D-Fructose 6-phosphate + L-Glutamine -> D-Glucosamine 6-phosphate + L-Glutamate | cytosol | 2.6.1.16 | WP_085635755.1 | -
Phosphoglucosamine mutase | D-Glucosamine 1-phosphate <-> D-Glucosamine 6-phosphate | cytosol | 5.4.2.10 | WP_085636384.1 | -
Glutamate racemase | D-Glutamate <-> L-Glutamate | cytosol | 5.1.1.3 | WP_085637462.1 | -
Myo-inositol 1-phosphatase | H2O + 1D-myo-Inositol 1-phosphate -> Myo-Inositol + Phosphate | cytosol | 3.1.3.25 | WP_085634939.1 or WP_085639705.1 or WP_085639931.1 or WP_085639998.1 | -
O-antigen Acetyl-Transferase | Acetyl-CoA + Undecaprenyl diphosphate galactose-rhamnose-mannose-abequose -> Coenzyme A + Undecaprenyl diphosphate galactose-rhamnose-mannose-abequose-acetyl | cytosol | - | - | -
Undecaprenyl-diphosphatase | H2O + Undecaprenyl diphosphate -> H+ + Phosphate + Undecaprenyl phosphate | cytosol | - | WP_085635020.1 | -
Undecaprenyl-diphosphatase (periplasm) | H2O + Undecaprenyl diphosphate -> H+ + Phosphate + Undecaprenyl phosphate | extracellular space | - | WP_085635020.1 | -
GDP-mannose phyrophosphatase | GDP-D-mannose + H2O -> GMP + 2 H+ + D-Mannose 1-phosphate | cytosol | 3.6.1.21 | - | -
Mannose-1-phosphate guanylyltransferase (GDP) | GDP + H+ + D-Mannose 1-phosphate -> GDP-D-mannose + Phosphate | cytosol | 2.7.7.22 | WP_085641414.1 | -

Genes: WP_085630989.1, WP_085637664.1, WP_085634728.1, WP_085635143.1, WP_085635437.1, WP_085635691.1, WP_085636641.1, WP_085641253.1, WP_085641289.1, WP_085635734.1, WP_085636414.1, WP_085637660.1, WP_085638776.1, WP_085637841.1, WP_085636051.1, WP_085639291.1, WP_085641422.1, WP_085634671.1, WP_085635918.1, WP_085639418.1, WP_085635756.1, WP_085638160.1, WP_085639143.1, WP_085635205.1, WP_085641417.1, WP_085634957.1, WP_085640114.1, WP_085635755.1, WP_085637462.1, WP_085641414.1, WP_085634939.1, WP_085639705.1, WP_085639931.1, WP_085639998.1, WP_085641459.1, WP_085636384.1, WP_085641419.1, WP_085641423.1, WP_085635200.1, WP_085635204.1, WP_085641418.1, WP_085641461.1, WP_085636038.1, WP_085636046.1, WP_085636041.1, WP_085636047.1, WP_085636050.1, WP_085635020.1, WP_085640815.1, WP_085641460.1